MapMan bin: Protein translocation > mitochondrion > inner mitochondrion membrane TIM22 insertion system > component Tim22
Species: Daucus carota
Database: MapMan bin assignment (PLAZA 5.0)
Identifier: 23.2.4.1
Parent bin: Protein translocation > mitochondrion > inner mitochondrion membrane TIM22 insertion system

Genes assigned to this bin (2):
- DCAR_027925
- DCAR_018221
